RNA degradation - Tauraco erythrolophus (red-crested turaco)
KEGG pathway teo03018
Organism: Tauraco erythrolophus (red-crested turaco) (Eukaryotes > Animals > Birds > other Neoaves)
Projected from a reference pathway through KEGG orthologs, so not all of it need apply to this organism.
Only part of this genome's gene assignments is listed here.
Class: Genetic Information Processing > Folding, sorting and degradation

The correct processing, quality control and turnover of cellular RNA molecules are critical to many aspects in the expression of genetic information. In eukaryotes, two major pathways of mRNA decay exist and both pathways are initiated by poly(A) shortening of the mRNA. In the 5' to 3' pathway, this is followed by decapping which then permits the 5' to 3' exonucleolytic degradation of transcripts. In the 3' to 5' pathway, the exosome, a large multisubunit complex, plays a key role. The exosome exists in archaeal cells, too. In bacteria, endoribonuclease E, a key enzyme involved in RNA decay and processing, organizes a protein complex called degradosome. RNase E or R interacts with the phosphate-dependent exoribonuclease polynucleotide phosphorylase, DEAD-box helicases, and additional factors in the RNA-degrading complex.

Interactions and regulation (reference wiring, genes placed by orthology)
- Key: -> activation, -| inhibition, => induced expression, =| repressed expression, --- binding, -+- dissociation, ..> indirect effect, -/- lost interaction, ... state change.
- PAN2 --- PAN3
- PABPC1/PABPC4/PABPC1L --- BTG4 group (BTG4, BTG1, TOB2, BTG2, TOB1)
- PABPC1/PABPC4/PABPC1L -> PAN3 (binding/association)
- PABPC1/PABPC4/PABPC1L -> CNOT8/CNOT7

Genes
- PFKP (104374561): ATP-dependent 6-phosphofructokinase, platelet type [K00850; EC 2.7.1.11]
- PNPT1 (104380998): polyribonucleotide nucleotidyltransferase 1, mitochondrial [K00962; EC 2.7.7.8]
- PNLDC1 (104369862): poly(A)-specific ribonuclease PARN-like domain-containing protein 1 [K01148; EC 3.1.13.4]
- PARN (104371835): poly(A)-specific ribonuclease PARN [K01148; EC 3.1.13.4]
- ENO2 (104375114): gamma-enolase isoform X1 [K01689; EC 4.2.1.11]
- ENO1 (104375344): alpha-enolase isoform X1 [K01689; EC 4.2.1.11]
- TENT4A (104382160): non-canonical poly(A) RNA polymerase PAPD7 isoform X1 [K03514; EC 2.7.7.19]
- TENT4B (104383621): non-canonical poly(A) RNA polymerase PAPD5 [K03514; EC 2.7.7.19]
- EXOSC9 (104370349): exosome complex component RRP45 [K03678]
- EXOSC2 (104370752): exosome complex component RRP4 [K03679]
- HSPA9 (104371626): LOW QUALITY PROTEIN: stress-70 protein, mitochondrial-like [K04043]
- HSPD1 (104370332): 60 kDa heat shock protein, mitochondrial [K04077; EC 5.6.1.7]
- EXOSC1 (104369799): exosome complex component CSL4 [K07573]
- CNOT4 (104384652): CCR4-NOT transcription complex subunit 4 isoform X1 [K10643; EC 2.3.2.27]
- PAN2 (104372806): PAB-dependent poly(A)-specific ribonuclease subunit PAN2 [K12571; EC 3.1.13.4]
- PAN3 (104375814): PAB-dependent poly(A)-specific ribonuclease subunit 3 [K12572]
- CNOT8 (104370957): CCR4-NOT transcription complex subunit 7/8 [K12581]
- CNOT7 (104377853): CCR4-NOT transcription complex subunit 7/8 [K12581]
- DCPS (104375758): m7GpppX diphosphatase [K12584; EC 3.6.1.59]
- DIS3 (104369708): exosome complex exonuclease DIS3/RRP44 [K12585; EC 3.1.13.-]
- EXOSC8 (104384288): exosome complex component RRP43 [K12586]
- EXOSC7 (104374446): exosome complex component RRP42 [K12589]
- EXOSC10 (104372633): exosome complex exonuclease RRP6 [K12591; EC 3.1.13.-]
- C1D (104378986): exosome complex protein LRP1 [K12592]
- MPHOSPH6 (104384671): M-phase phosphoprotein 6, animal type [K12593]
- ZCCHC7 (104382159): protein AIR1/2 [K12597]
- MTREX (104378063): superkiller viralicidic activity 2-like 2 [K12598; EC 5.6.2.6]
- SKIC3 (104380597): superkiller protein 3 [K12600]
- SKIC8 (104370706): WD repeat-containing protein 61 [K12602]
- CNOT6L (104381799): CCR4-NOT transcription complex subunit 6-like isoform X1 [K12603; EC 3.1.13.4]
- CNOT6 (104384695): CCR4-NOT transcription complex subunit 6 isoform X1 [K12603; EC 3.1.13.4]
- CNOT1 (104377735): CCR4-NOT transcription complex subunit 1 [K12604]
- CNOT2 (104373367): CCR4-NOT transcription complex subunit 2 [K12605]
- CNOT9 (104373150): CCR4-NOT transcription complex subunit 9 [K12606]
- CNOT10 (104382937): CCR4-NOT transcription complex subunit 10 [K12607]
- DCP1A (104371571): LOW QUALITY PROTEIN: mRNA-decapping enzyme 1A [K12610; EC 3.-.-.-]
- DCP1B (104371717): mRNA-decapping enzyme 1B [K12611; EC 3.-.-.-]
- DCP2 (104382940): m7GpppN-mRNA hydrolase [K12613; EC 3.6.1.62]
- DDX6 (104377284): probable ATP-dependent RNA helicase DDX6 [K12614; EC 5.6.2.7]
- EDC3 (104379967): enhancer of mRNA-decapping protein 3 [K12615]
- EDC4 (104376667): enhancer of mRNA-decapping protein 4 [K12616]
- PATL1 (104380459): DNA topoisomerase 2-associated protein PAT1 [K12617]
- XRN1 (104383208): 5'-3' exoribonuclease 1 [K12618; EC 3.1.13.-]
- XRN2 (104377830): 5'-3' exoribonuclease 2 [K12619; EC 3.1.13.-]
- LSM1 (104371731): U6 snRNA-associated Sm-like protein LSm1 [K12620]
- LSM3 (104381289): U6 snRNA-associated Sm-like protein LSm3 [K12622]
- LSM4 (104380866): U6 snRNA-associated Sm-like protein LSm4 [K12623]
- LSM6 (104381262): U6 snRNA-associated Sm-like protein LSm6 [K12625]
- LSM7 (104371297): U6 snRNA-associated Sm-like protein LSm7 [K12626]
- LSM8 (104383579): U6 snRNA-associated Sm-like protein LSm8 [K12627]
- PABPC1 (104370457): polyadenylate-binding protein [K13126]
- PABPC4 (104371628): polyadenylate-binding protein [K13126]
- PABPC1L (104373566): polyadenylate-binding protein [K13126]
- DHX36 (104369867): ATP-dependent RNA helicase DHX36 [K14442; EC 5.6.2.6]
- BTG4 (104374322): protein Tob/BTG [K14443]
- BTG1 (104377389): protein Tob/BTG [K14443]
- TOB2 (104378399): protein Tob/BTG [K14443]
- BTG2 (104384082): protein Tob/BTG [K14443]
- TOB1 (104384125): protein Tob/BTG [K14443]
- DIS3L (104376613): DIS3-like exonuclease 1 [K18681; EC 3.1.13.-]
